Organism: Pollutimonas nitritireducens. Proteins placed by automatic annotation (unreviewed entries).

Sub-pathway: hydrogen sulfide from sulfite (NADPH route)
Step 1 of 1: assimilatory sulfite reductase (NADPH) (EC 1.8.1.2). Genes: cysI (CR155_03425, A0A2N4UJV1), CR155_03420 (A0A2N4UKB7)
  hydrogen sulfide + 3 NADP(+) + 3 H2O = sulfite + 3 NADPH + 4 H(+) [RHEA:13801]

Pathway: hydrogen sulfide biosynthesis (sulfur metabolism) in Pollutimonas nitritireducens.
